Pathway: Taste transduction - Mus musculus (house mouse)
KEGG pathway mmu04742
Organism: Mus musculus (house mouse) (Eukaryotes > Animals > Mammals > Rodents)
Class: Organismal Systems > Sensory system

Five basic tastes are recognized by humans and most other animals - bitter, sweet, sour, salty and umami. In vertebrates, taste stimuli are detected by taste receptor cells (TRCs). At least three distinct cell types are found in mammalian taste buds : type I cells, type II cells, and type III cells. Type I cells express epithelial sodium channel (ENaC) and are considered to be the major mediator of perception of low salt. In type II cells, transduction of bitter, sweet and umami is mediated by a canonical PLC-beta/IP3-signaling cascade, which culminates in the opening of the TRPM5 ion channel. This produces a depolarization that may allow CALMH1 channels to open and release ATP, which serves as a neurotransmitter to activate closely associated nerve afferents expressing P2X2, P2X3 receptors and adjacent type III cells expressing P2Y4 receptors. Type II taste cells also secrete acetylcholine (ACh) that appears to stimulate muscarinic receptors, specifically M3, on the same or neighboring Type II cells. This muscarinic feedback augments taste-evoked release of ATP. In type III cells, sour taste is initiated when protons enter through apically located proton-selective ion channels: polycystic kidney disease 2-like 1 protein (PKD2L1) and polycystic kidney disease 1-like 3 protein (PKD1L3) channels. Weak acids may also activate sour cells by penetrating the cell membrane and leading to closure of resting K+ channels and membrane depolarization. Further, voltage-gated Ca2+ channels are activated and release vesicular serotonin (5-HT), norepinephrine (NE) and gamma-aminobutyric acid (GABA). 5-HT and GABA provide negative paracrine feedback onto receptor cells by activating 5-HT1A and GABAA, GABAB receptors, respectively. 5-HT also functions as a transmitter between presynaptic cells and the sensory afferent.

## Interactions and regulation
- Saccharin sodium anhydrous/Acesulfame potassium (NF)/Cyclamate activates the complex of Tas1r3 + Tas1r2.
- The complex of Tas1r3 + Tas1r2 activates Gnb3/Gnat3/Gng13.
- Gnb3/Gnat3/Gng13 activates Plcb1 group (Plcb1, Plcb2, Plcb3, Plcb4) and Pde1a/Pde1b/Pde1c.
- Plcb1 group activates D-myo-Inositol 1,4,5-trisphosphate.
- D-myo-Inositol 1,4,5-trisphosphate activates Itpr3.
- Sucrose/D-Fructose/D-Glucose activates the complex of Tas1r3 + Tas1r2.
- D-Phenylalanine/D-Alanine/D-Serine activates the complex of Tas1r3 + Tas1r2.
- Adcy4/Adcy6/Adcy8 activates 3',5'-Cyclic AMP.
- 3',5'-Cyclic AMP activates Prkaca/Prkacb.
- Tas1r2 binds Tas1r3.
- Calcium cation activates Trpm5.
- Scn2a/Scn3a/Scn9a activates Calhm1.
- GMP activates Grm1/Grm4 and the complex of Tas1r1 + Tas1r3.
- The complex of Tas1r1 + Tas1r3 activates Gnb3/Gnat3/Gng13.
- IMP activates Grm1/Grm4 and the complex of Tas1r1 + Tas1r3.
- L-Glutamate activates Grm1/Grm4 and the complex of Tas1r1 + Tas1r3.
- Tas1r1 binds Tas1r3.
- Acetylcholine activates Chrm3.
- Chrm3 indirectly activates Calhm1.
- ATP activates P2rx2, P2rx3, P2ry1 and P2ry4.
- Hydrochloric acid activates the complex of Pkd2l1 + Pkd1l3.
- Citrate activates the complex of Pkd2l1 + Pkd1l3.
- (S)-Malate activates the complex of Pkd2l1 + Pkd1l3.
- Pkd1l3 binds Pkd2l1.
- 4-Aminobutanoate activates Gabbr2/Gabbr1 and Gabra5 group (Gabra5, Gabra1, Gabra2, Gabra3, Gabra4, Gabra6).
- Serotonin activates Htr1a group (Htr1a, Htr1b, Htr1d, Htr1f).
- Serotonin activates Htr3a/Htr3b by binding.

## Genes
- Adcy4 (104110): adenylate cyclase type 4 [K08044; EC 4.6.1.1]
- Tas1r1 (110326): taste receptor type 1 member 1 precursor [K04624]
- Scn2a (110876): sodium channel protein type 2 subunit alpha [K04834]
- Gabra5 (110886): gamma-aminobutyric acid receptor subunit alpha-5 precursor [K05175]
- Tas2r116 (112408): taste receptor type 2 member 116 [K08474]
- Asic2 (11418): acid-sensing ion channel 2 isoform MDEG1 [K04828]
- Adcy6 (11512): adenylate cyclase type 6 isoform 2 [K08046; EC 4.6.1.1]
- Adcy8 (11514): adenylate cyclase type 8 isoform 1 [K08048; EC 4.6.1.1]
- Cacna1a (12286): voltage-dependent P/Q-type calcium channel subunit alpha-1A isoform 1 [K04344]
- Cacna1c (12288): voltage-dependent L-type calcium channel subunit alpha-1C isoform 2 [K04850]
- Entpd2 (12496): ectonucleoside triphosphate diphosphohydrolase 2 precursor [K01509; EC 3.6.1.-]
- Chrm3 (12671): muscarinic acetylcholine receptor M3 [K04131]
- Gabra1 (14394): gamma-aminobutyric acid receptor subunit alpha-1 precursor [K05175]
- Gabra2 (14395): gamma-aminobutyric acid receptor subunit alpha-2 precursor [K05175]
- Gabra3 (14396): gamma-aminobutyric acid receptor subunit alpha-3 isoform 1 precursor [K05175]
- Gabra4 (14397): gamma-aminobutyric acid receptor subunit alpha-4 isoform 2 precursor [K05175]
- Gabra6 (14399): gamma-aminobutyric acid receptor subunit alpha-6 isoform 1 precursor [K05175]
- Gnb3 (14695): guanine nucleotide-binding protein G(I)/G(S)/G(T) subunit beta-3 [K07825]
- Grm1 (14816): metabotropic glutamate receptor 1 isoform alpha precursor [K04603]
- Htr1a (15550): 5-hydroxytryptamine receptor 1A [K04153]
- Htr1b (15551): 5-hydroxytryptamine receptor 1B [K04153]
- Htr1d (15552): 5-hydroxytryptamine receptor 1D [K04153]
- Htr1f (15557): 5-hydroxytryptamine receptor 1F [K04153]
- Htr3a (15561): 5-hydroxytryptamine receptor 3A isoform 1 precursor [K04819]
- Itpr3 (16440): inositol 1,4,5-trisphosphate receptor type 3 [K04960]
- Kcnk5 (16529): potassium channel subfamily K member 5 [K04916]
- P2ry1 (18441): P2Y purinoceptor 1 [K04270]
- Pde1a (18573): dual specificity calcium/calmodulin-dependent 3',5'-cyclic nucleotide phosphodiesterase 1A isoform 2 [K13755; EC 3.1.4.17]
- Pde1b (18574): dual specificity calcium/calmodulin-dependent 3',5'-cyclic nucleotide phosphodiesterase 1B isoform 1 [K13755; EC 3.1.4.17]
- Pde1c (18575): dual specificity calcium/calmodulin-dependent 3',5'-cyclic nucleotide phosphodiesterase 1C isoform d [K13755; EC 3.1.4.17]
- Prkaca (18747): cAMP-dependent protein kinase catalytic subunit alpha isoform 1 [K04345; EC 2.7.11.11]
- Prkacb (18749): cAMP-dependent protein kinase catalytic subunit beta isoform 1 [K04345; EC 2.7.11.11]
- Plcb1 (18795): 1-phosphatidylinositol 4,5-bisphosphate phosphodiesterase beta-1 isoform 1 [K05858; EC 3.1.4.11]
- Plcb2 (18796): 1-phosphatidylinositol 4,5-bisphosphate phosphodiesterase beta-2 isoform a [K05858; EC 3.1.4.11]
- Plcb3 (18797): 1-phosphatidylinositol 4,5-bisphosphate phosphodiesterase beta-3 isoform a [K05858; EC 3.1.4.11]
- Plcb4 (18798): 1-phosphatidylinositol 4,5-bisphosphate phosphodiesterase beta-4 isoform a [K05858; EC 3.1.4.11]
- Scn3a (20269): sodium channel protein type 3 subunit alpha isoform 5 [K04836]
- Scn9a (20274): sodium channel protein type 9 subunit alpha isoform a [K04841]
- Scnn1a (20276): amiloride-sensitive sodium channel subunit alpha isoform 1 [K04824]
- Scnn1b (20277): amiloride-sensitive sodium channel subunit beta [K04825]
- Scnn1g (20278): amiloride-sensitive sodium channel subunit gamma [K04827]
- P2rx3 (228139): P2X purinoceptor 3 [K05217]
- P2rx2 (231602): P2X purinoceptor 2 isoform a [K05216]
- Gabbr2 (242425): gamma-aminobutyric acid type B receptor subunit 2 precursor [K04615]
- Gnat3 (242851): guanine nucleotide-binding protein G(t) subunit alpha-3 [K19729]
- Pkd1l3 (244646): polycystin-1-like protein 3 isoform b precursor [K04989]
- Grm4 (268934): metabotropic glutamate receptor 4 isoform 2 precursor [K04607]
- Gm725 (277899): taste receptor type 2 member 3-like [K08474]
- Pkd2l1 (329064): polycystin-2-like protein 1 [K04990]
- Hcn4 (330953): potassium/sodium hyperpolarization-activated cyclic nucleotide-gated channel 4 [K04957]
- Tas2r139 (353148): taste receptor type 2 member 39 [K08474]
- Tas2r136 (353165): taste receptor type 2 member 136 [K08474]
- Tas2r117 (353166): taste receptor type 2 member 117 [K08474]
- Tas2r123 (353167): taste receptor type 2 member 123 [K08474]
- Tas2r115 (353325): taste receptor, type 2, member 115 [K08474]
- Tas2r102 (387339): taste receptor type 2 member 102 [K08474]
- Tas2r104 (387340): taste receptor type 2 member 104 [K08474]
- Tas2r106 (387341): taste receptor type 2 member 106 [K08474]
- Tas2r107 (387342): taste receptor type 2 member 107 [K08474]
- Tas2r109 (387343): taste receptor type 2 member 109 [K08474]
- Tas2r110 (387344): taste receptor type 2 member 110 [K08474]
- Tas2r113 (387345): taste receptor type 2 member 113 [K08474]
- Tas2r114 (387346): taste receptor type 2 member 114 [K08474]
- Tas2r118 (387347): taste receptor type 2 member 16 [K08474]
- Tas2r120 (387348): taste receptor type 2 member 120 [K08474]
- Tas2r121 (387349): taste receptor type 2 member 13 [K08474]
- Tas2r124 (387351): taste receptor type 2 member 124 [K08474]
- Tas2r125 (387352): taste receptor type 2 member 125 [K08474]
- Tas2r126 (387353): taste receptor type 2 member 41 [K08474]
- Tas2r129 (387354): taste receptor type 2 member 129 [K08474]
- Tas2r130 (387355): taste receptor type 2 member 7 [K08474]
- Tas2r131 (387356): taste receptor type 2 member 42 [K08474]
- Tas2r134 (387511): taste receptor type 2 member 134 precursor [K08474]
- Tas2r135 (387512): taste receptor type 2 member 135 [K08474]
- Tas2r138 (387513): taste receptor type 2 member 38 [K08474]
- Tas2r143 (387514): taste receptor type 2 member 143 [K08474]
- Tas2r144 (387515): taste receptor type 2 member 40 [K08474]
- Tas2r140 (387616): taste receptor type 2 member 140 [K08474]
- Gabbr1 (54393): gamma-aminobutyric acid type B receptor subunit 1 isoform 1 precursor [K04615]
- Calhm1 (546729): calcium homeostasis modulator protein 1 [K19738]
- Trpm5 (56843): transient receptor potential cation channel subfamily M member 5 [K04980]
- Htr3b (57014): 5-hydroxytryptamine receptor 3B precursor [K04819]
- Tas2r105 (57252): taste receptor type 2 member 105 [K08474]
- Tas2r108 (57253): taste receptor type 2 member 4 [K08474]
- Tas2r119 (57254): taste receptor type 2 member 119 [K08474]
- P2ry4 (57385): P2Y purinoceptor 4 [K04271]
- Tas2r137 (574417): taste receptor type 2 member 3 [K08474]
- Tas2r122 (630845): taste receptor, type 2, member 122 [K08474]
- Gng13 (64337): guanine nucleotide-binding protein G(I)/G(S)/G(O) subunit gamma-13 [K04547]
- Tas2r103 (667992): taste receptor type 2 member 103 [K08474]
- Tas1r2 (83770): taste receptor type 1 member 2 precursor [K04625]
- Tas1r3 (83771): taste receptor type 1 member 3 precursor [K04626]

## Compounds on the reference map, across all species
ATP; ADP; AMP; L-Glutamate; D-Glucose; Calcium cation; H+; Sucrose; D-Fructose; IMP; D-Alanine; GMP; (S)-Malate; Citrate; Maltose; Potassium cation; 4-Aminobutanoate; L-Noradrenaline; 3',5'-Cyclic AMP; D-Serine; Serotonin; D-myo-Inositol 1,4,5-trisphosphate; Hydrochloric acid; Sodium cation; Salicin; Acetylcholine; D-Phenylalanine; Quinine; Aspartame; Saccharin; Saccharin sodium anhydrous; Cyclamate

## Related pathways
- Calcium signaling pathway

## References
- Liman ER et al. Peripheral coding of taste. Neuron 81:984-1000 (2014) doi:10.1016/j.neuron.2014.02.022
- Kinnamon SC and Finger TE. A taste for ATP: neurotransmission in taste buds. Front Cell Neurosci 7:264 (2013) doi:10.3389/fncel.2013.00264
- Roper SD. Taste buds as peripheral chemosensory processors. Semin Cell Dev Biol 24:71-9 (2013) doi:10.1016/j.semcdb.2012.12.002
- Kinnamon SC. Taste receptor signalling - from tongues to lungs. Acta Physiol (Oxf) 204:158-68 (2012) doi:10.1111/j.1748-1716.2011.02308.x
- Kinnamon SC. Neurosensory transmission without a synapse: new perspectives on taste signaling. BMC Biol 11:42 (2013) doi:10.1186/1741-7007-11-42
- Chaudhari N and Roper SD. The cell biology of taste. J Cell Biol 190:285-96 (2010) doi:10.1083/jcb.201003144
- Vandenbeuch A and Kinnamon SC. Why do taste cells generate action potentials? J Biol 8:42 (2009) doi:10.1186/jbiol138
- Chandrashekar J et al. The receptors and cells for mammalian taste. Nature 444:288-94 (2006) doi:10.1038/nature05401
- Vandenbeuch A et al. Role of the ectonucleotidase NTPDase2 in taste bud function. Proc Natl Acad Sci U S A 110:14789-94 (2013) doi:10.1073/pnas.1309468110
- Taruno A et al. CALHM1 ion channel mediates purinergic neurotransmission of sweet, bitter and umami tastes. Nature 495:223-6 (2013) doi:10.1038/nature11906
- Gao N et al. Voltage-gated sodium channels in taste bud cells. BMC Neurosci 10:20 (2009) doi:10.1186/1471-2202-10-20
- Zheng W et al. A novel PKD2L1 C-terminal domain critical for trimerization and channel function. Sci Rep 5:9460 (2015) doi:10.1038/srep09460
- Shimada S et al. Acid-sensing ion channels in taste buds. Arch Histol Cytol 69:227-31 (2006) doi:10.1679/aohc.69.227
- Dando R and Roper SD. Acetylcholine is released from taste cells, enhancing taste signalling. J Physiol 590:3009-17 (2012) doi:10.1113/jphysiol.2012.232009
- Kaya N et al. A paracrine signaling role for serotonin in rat taste buds: expression and localization of serotonin receptor subtypes. Am J Physiol Regul Integr Comp Physiol 286:R649-58 (2004) doi:10.1152/ajpregu.00572.2003
